One subsystem of AGORA2 Lactobacillus mucosae LM1, a genome-scale metabolic model of Lactobacillus mucosae LM1, version 2.01: 11 reactions and 6 genes.
Reactions are grouped by the subsystem they have in other AGORA2 strains.

1. dCMP deaminase irreversible
   dCMP + H2O + H+ => dUMP + Ammonium  (cytoplasm)
   Genes: g.24465.CDS.1

2. 5-Nucleotidase (dUMP), EC 3.1.3.5, 3.1.3.89
   dUMP + H2O => Deoxyuridine + phosphate  (cytoplasm)
   Genes: g.24465.CDS.874

3. DUTP Diphosphatase, EC 3.6.1.-, 3.6.1.23, 3.6.1.9
   dUTP + H2O => dUMP + H+ + Diphosphate  (cytoplasm)
   Genes: g.24465.CDS.1739 or g.24465.CDS.1832

4. 5-Nucleotidase (UMP), EC 3.1.3.5
   H2O + UMP => phosphate + Uridine  (cytoplasm)
   Genes: g.24465.CDS.874

5. Pyrimidine-Nucleoside Phosphorylase (Uracil), EC 2.4.2.2, 2.4.2.3
   phosphate + Uridine <=> alpha-D-Ribose 1-phosphate + uracil  (cytoplasm)
   Genes: g.24465.CDS.136

6. pyrimidine nucleoside phosphorylase cytosine, EC 2.4.2.2
   cytosine + alpha-D-Ribose 1-phosphate <=> Cytidine + phosphate  (cytoplasm)
   Genes: g.24465.CDS.136

7. Cytidine Deaminase, EC 3.5.4.5
   Cytidine + H2O + H+ => Ammonium + Uridine  (cytoplasm)
   Genes: g.24465.CDS.364

8. 5-Nucleotidase (dCMP), EC 3.1.3.5, 3.1.3.89
   dCMP + H2O => Deoxycytidine + phosphate  (cytoplasm)
   Genes: g.24465.CDS.874

9. Deoxycytidine Deaminase, EC 3.5.4.5
   Deoxycytidine + H2O + H+ => Deoxyuridine + Ammonium  (cytoplasm)
   Genes: g.24465.CDS.364

10. 5-Nucleotidase (CMP), EC 3.1.3.5, 3.1.3.91
   CMP + H2O => Cytidine + phosphate  (cytoplasm)
   Genes: g.24465.CDS.874

11. 5-Nucleotidase (dTMP), EC 3.1.3.35, 3.1.3.5, 3.1.3.89
   dTMP + H2O => phosphate + Thymidine  (cytoplasm)
   Genes: g.24465.CDS.874

Genes: g.24465.CDS.364, g.24465.CDS.1, g.24465.CDS.1739, g.24465.CDS.1832, g.24465.CDS.874, g.24465.CDS.136

Subsystem: Pyrimidine catabolism